L-histidine degradation into L-glutamate in Salinicoccus kekensis

Class: Amino-acid degradation. Proteins placed by automatic annotation (unreviewed entries).

Sub-pathway: N-formimidoyl-L-glutamate from L-histidine
Step 1 of 3: histidine ammonia-lyase (EC 4.3.1.3). Genes: SAMN05878391_2164 (A0A285UPV4)
  L-histidine = trans-urocanate + NH4(+) [RHEA:21232]
Step 2 of 3: urocanate hydratase (EC 4.2.1.49). Genes: hutU (SAMN05878391_2165, A0A285UTA0)
  4-imidazolone-5-propanoate = trans-urocanate + H2O [RHEA:13101]
Step 3 of 3: imidazolonepropionase (EC 3.5.2.7). Genes: hutI (SAMN05878391_2166, A0A285URA8)
  4-imidazolone-5-propanoate + H2O = N-formimidoyl-L-glutamate [RHEA:23660]
